One subsystem of EMBL GEMs Streptacidiphilus melanogenes NBRC 103184, a genome-scale metabolic model of Streptacidiphilus melanogenes NBRC 103184: 99 reactions and 55 genes.
The model file names no subsystems; reactions are grouped by the subsystem or pathway that their identifiers have in BiGG, VMH, KEGG or MetaCyc, so a group may be only a fragment of its pathway.

1. 3-oxoacyl-[acyl-carrier-protein] reductase (n-C4:0), EC 1.1.1.100
   Acetoacetyl-ACP + H+ + NADPH <-> (3R)-3-Hydroxyacyl-[acyl-carrier protein] + NADP+  (cytosol)
   Genes: WP_042380640.1 or WP_042381625.1 or WP_042381632.1 or WP_042386396.1 or WP_042387737.1

2. 3-hydroxyacyl-[acyl-carrier-protein] dehydratase (n-C4:0), EC 4.2.1.58
   (3R)-3-Hydroxyacyl-[acyl-carrier protein] -> But-2-enoyl-[acyl-carrier protein] + H2O  (cytosol)

3. Enoyl-[acyl-carrier-protein] reductase (NADH) (n-C4:0), EC 2.3.1.-
   But-2-enoyl-[acyl-carrier protein] + H+ + NADH -> Butyryl-ACP (n-C4:0ACP) + NAD+  (cytosol)
   Genes: WP_042381418.1

4. 3-oxoacyl-[acyl-carrier-protein] synthase (n-C6:0), EC 2.3.1.86
   Butyryl-ACP (n-C4:0ACP) + H+ + Malonyl-[acyl-carrier protein] -> 3-Oxohexanoyl-[acyl-carrier protein] + Acyl carrier protein + CO2  (cytosol)
   Genes: WP_042383747.1 or WP_042386394.1 or WP_042386802.1

5. 3-oxoacyl-[acyl-carrier-protein] reductase (n-C6:0), EC 2.3.1.86
   3-Oxohexanoyl-[acyl-carrier protein] + H+ + NADPH <-> (R)-3-Hydroxyhexanoyl-[acyl-carrier protein] + NADP+  (cytosol)
   Genes: WP_042380640.1 or WP_042381625.1 or WP_042381632.1 or WP_042386396.1 or WP_042387737.1

6. 3-hydroxyacyl-[acyl-carrier-protein] dehydratase (n-C6:0), EC 4.2.1.59
   (R)-3-Hydroxyhexanoyl-[acyl-carrier protein] -> H2O + Trans-Hex-2-enoyl-[acyl-carrier protein]  (cytosol)

7. Enoyl-[acyl-carrier-protein] reductase (NADH) (n-C6:0), EC 2.3.1.-
   H+ + NADH + Trans-Hex-2-enoyl-[acyl-carrier protein] -> Hexanoyl-ACP (n-C6:0ACP) + NAD+  (cytosol)
   Genes: WP_042381418.1

8. 3-oxoacyl-[acyl-carrier-protein] synthase (n-C8:0), EC 2.3.1.86
   H+ + Hexanoyl-ACP (n-C6:0ACP) + Malonyl-[acyl-carrier protein] -> 3-Oxooctanoyl-[acyl-carrier protein] + Acyl carrier protein + CO2  (cytosol)
   Genes: WP_042383747.1 or WP_042386394.1 or WP_042386802.1

9. 3-oxoacyl-[acyl-carrier-protein] reductase (n-C8:0), EC 2.3.1.86
   3-Oxooctanoyl-[acyl-carrier protein] + H+ + NADPH <-> (R)-3-Hydroxyoctanoyl-[acyl-carrier protein] + NADP+  (cytosol)
   Genes: WP_042380640.1 or WP_042381625.1 or WP_042381632.1 or WP_042386396.1 or WP_042387737.1

10. Acyl-[acyl-carrier-protein] synthetase (n-C14:0), EC 6.2.1.20
   Acyl carrier protein + ATP + Tetradecanoate (n-C14:0) -> AMP + Myristoyl-ACP (n-C14:0ACP) + Diphosphate  (cytosol)
   Genes: WP_042385991.1 or WP_063770205.1

11. 3-oxoacyl-[acyl-carrier-protein] synthase (n-C16:0), EC 2.3.1.86
   H+ + Malonyl-[acyl-carrier protein] + Myristoyl-ACP (n-C14:0ACP) -> 3-Oxohexadecanoyl-[acyl-carrier protein] + Acyl carrier protein + CO2  (cytosol)
   Genes: WP_042383747.1 or WP_042386394.1 or WP_042386802.1

12. 3-oxoacyl-[acyl-carrier-protein] reductase (n-C16:0), EC 2.3.1.86
   3-Oxohexadecanoyl-[acyl-carrier protein] + H+ + NADPH <-> R-3-hydroxypalmitoyl-[acyl-carrier protein] + NADP+  (cytosol)
   Genes: WP_042380640.1 or WP_042381625.1 or WP_042381632.1 or WP_042386396.1 or WP_042387737.1

13. 3-hydroxyacyl-[acyl-carrier-protein] dehydratase (n-C16:0), EC 4.2.1.59
   R-3-hydroxypalmitoyl-[acyl-carrier protein] -> H2O + Trans-Hexadec-2-enoyl-[acyl-carrier protein]  (cytosol)

14. Enoyl-[acyl-carrier-protein] reductase (NADH) (n-C16:0), EC 1.3.1.9
   H+ + NADH + Trans-Hexadec-2-enoyl-[acyl-carrier protein] -> NAD+ + Palmitoyl-ACP (n-C16:0ACP)  (cytosol)
   Genes: WP_042381418.1

15. 3-oxoacyl-[acyl-carrier-protein] synthase (n-C18:0), EC 2.3.1.41
   H+ + Malonyl-[acyl-carrier protein] + Palmitoyl-ACP (n-C16:0ACP) -> 3-Oxooctadecanoyl-[acyl-carrier protein] + Acyl carrier protein + CO2  (cytosol)
   Genes: WP_042383747.1 or WP_042386394.1 or WP_042386802.1

16. 3-oxoacyl-[acyl-carrier-protein] reductase (n-C18:0), EC 1.1.1.100
   3-Oxooctadecanoyl-[acyl-carrier protein] + H+ + NADPH <-> (R)-3-Hydroxyoctadecanoyl-[acyl-carrier protein] + NADP+  (cytosol)
   Genes: WP_042380640.1 or WP_042381625.1 or WP_042381632.1 or WP_042386396.1 or WP_042387737.1

17. 3-hydroxyacyl-[acyl-carrier-protein] dehydratase (n-C18:0), EC 4.2.1.61
   (R)-3-Hydroxyoctadecanoyl-[acyl-carrier protein] -> H2O + Trans-octadec-2-enoyl-[acyl-carrier protein]  (cytosol)

18. Enoyl-[acyl-carrier-protein] reductase (NADH) (n-C18:0), EC 1.3.1.9
   H+ + NADH + Trans-octadec-2-enoyl-[acyl-carrier protein] -> NAD+ + Octadecanoyl-ACP (n-C18:0ACP)  (cytosol)
   Genes: WP_042381418.1

19. Acyl-[acyl-carrier-protein] synthetase  (n-C14:1), EC 6.2.1.20
   Acyl carrier protein + ATP + Tetradecenoate (n-C14:1) -> AMP + Diphosphate + Cis-tetradec-7-enoyl-[acyl-carrier protein] (n-C14:1)  (cytosol)
   Genes: WP_042385991.1 or WP_063770205.1

20. 3-oxoacyl-[acyl-carrier-protein] synthase (n-C16:1), EC 2.3.1.41
   H+ + Malonyl-[acyl-carrier protein] + Cis-tetradec-7-enoyl-[acyl-carrier protein] (n-C14:1) -> 3-oxo-cis-palm-9-eoyl-[acyl-carrier protein] + Acyl carrier protein + CO2  (cytosol)
   Genes: WP_042383747.1 or WP_042386802.1

21. 3-oxoacyl-[acyl-carrier-protein] reductase (n-C16:1), EC 1.1.1.100
   3-oxo-cis-palm-9-eoyl-[acyl-carrier protein] + H+ + NADPH -> (R)-3-hydroxy-cis-palm-9-eoyl-[acyl-carrier protein] + NADP+  (cytosol)
   Genes: WP_042380640.1 or WP_042381625.1 or WP_042381632.1 or WP_042386396.1 or WP_042387737.1

22. 3-hydroxyacyl-[acyl-carrier-protein] dehydratase (n-C16:1), EC 4.2.1.61
   (R)-3-hydroxy-cis-palm-9-eoyl-[acyl-carrier protein] -> H2O + Trans-3-cis-9-palmitoleoyl-[acyl-carrier protein]  (cytosol)

23. Enoyl-[acyl-carrier-protein] reductase (NADH) (n-C16:1), EC 1.3.1.9
   H+ + NADH + Trans-3-cis-9-palmitoleoyl-[acyl-carrier protein] -> Cis-hexadec-9-enoyl-[acyl-carrier protein] (n-C16:1) + NAD+  (cytosol)
   Genes: WP_042381418.1

24. 3-oxoacyl-[acyl-carrier-protein] synthase (n-C18:1), EC 2.3.1.179
   H+ + Cis-hexadec-9-enoyl-[acyl-carrier protein] (n-C16:1) + Malonyl-[acyl-carrier protein] -> 3-oxo-cis-vacc-11-enoyl-[acyl-carrier protein] + Acyl carrier protein + CO2  (cytosol)
   Genes: WP_042383747.1 or WP_042386394.1 or WP_042386802.1

25. 3-oxoacyl-[acyl-carrier-protein] reductase (n-C18:1), EC 1.1.1.100
   3-oxo-cis-vacc-11-enoyl-[acyl-carrier protein] + H+ + NADPH -> (R)-3-hydroxy-cis-vacc-11-enoyl-[acyl-carrier protein] + NADP+  (cytosol)
   Genes: WP_042380640.1 or WP_042381625.1 or WP_042381632.1 or WP_042386396.1 or WP_042387737.1

26. 3-hydroxyacyl-[acyl-carrier-protein] dehydratase (n-C18:1), EC 4.2.1.61
   (R)-3-hydroxy-cis-vacc-11-enoyl-[acyl-carrier protein] -> H2O + Trans-3-cis-11-vacceoyl-[acyl-carrier protein]  (cytosol)

27. Enoyl-[acyl-carrier-protein] reductase (NADH) (n-C18:1), EC 1.3.1.9
   H+ + NADH + Trans-3-cis-11-vacceoyl-[acyl-carrier protein] -> NAD+ + Cis-octadec-11-enoyl-[acyl-carrier protein] (n-C18:1)  (cytosol)
   Genes: WP_042381418.1

28. Acyl-[acyl-carrier-protein] synthetase  (n-C16:0), EC 6.2.1.20
   Acyl carrier protein + ATP + Hexadecanoate (n-C16:0) -> AMP + Palmitoyl-ACP (n-C16:0ACP) + Diphosphate  (cytosol)
   Genes: WP_042385991.1 or WP_063770205.1

29. Acyl-[acyl-carrier-protein] synthetase  (n-C16:1)
   Acyl carrier protein + ATP + Hexadecenoate (n-C16:1) -> AMP + Cis-hexadec-9-enoyl-[acyl-carrier protein] (n-C16:1) + Diphosphate  (cytosol)
   Genes: WP_042385991.1 or WP_063770205.1

30. Acyl-[acyl-carrier-protein] synthetase  (n-C18:1)
   Acyl carrier protein + ATP + Octadecenoate (n-C18:1) -> AMP + Cis-octadec-11-enoyl-[acyl-carrier protein] (n-C18:1) + Diphosphate  (cytosol)
   Genes: WP_042385991.1 or WP_063770205.1

31. Acyl-[acyl-carrier-protein] synthetase  (n-C18:0), EC 6.2.1.20
   Acyl carrier protein + ATP + Octadecanoate (n-C18:0) -> AMP + Octadecanoyl-ACP (n-C18:0ACP) + Diphosphate  (cytosol)
   Genes: WP_042385991.1 or WP_063770205.1

32. Acyl-[acyl-carrier-protein] synthetase  (n-C12:0), EC 6.2.1.
   Acyl carrier protein + ATP + Dodecanoate (n-C12:0) -> AMP + Dodecanoyl-ACP (n-C12:0ACP) + Diphosphate  (cytosol)
   Genes: WP_042385991.1 or WP_063770205.1

33. 3-oxoacyl-[acyl-carrier-protein] synthase (n-C14:0), EC 2.3.1.86
   Dodecanoyl-ACP (n-C12:0ACP) + H+ + Malonyl-[acyl-carrier protein] -> 3-Oxotetradecanoyl-[acyl-carrier protein] + Acyl carrier protein + CO2  (cytosol)
   Genes: WP_042383747.1 or WP_042386394.1 or WP_042386802.1

34. 3-oxoacyl-[acyl-carrier-protein] reductase (n-C14:0), EC 2.3.1.86
   3-Oxotetradecanoyl-[acyl-carrier protein] + H+ + NADPH <-> (R)-3-Hydroxytetradecanoyl-[acyl-carrier protein] + NADP+  (cytosol)
   Genes: WP_042380640.1 or WP_042381625.1 or WP_042381632.1 or WP_042386396.1 or WP_042387737.1

35. Acyl-[acyl-carrier-protein] synthetase  (n-C10:0), EC 6.2.1.20
   Acyl carrier protein + ATP + Decanoate (n-C10:0) -> AMP + Decanoyl-ACP (n-C10:0ACP) + Diphosphate  (cytosol)
   Genes: WP_042385991.1 or WP_063770205.1

36. 3-oxoacyl-[acyl-carrier-protein] synthase (n-C12:0), EC 2.3.1.86
   Decanoyl-ACP (n-C10:0ACP) + H+ + Malonyl-[acyl-carrier protein] -> 3-Oxododecanoyl-[acyl-carrier protein] + Acyl carrier protein + CO2  (cytosol)
   Genes: WP_042383747.1 or WP_042386394.1 or WP_042386802.1

37. 3-oxoacyl-[acyl-carrier-protein] reductase (n-C12:0), EC 2.3.1.86
   3-Oxododecanoyl-[acyl-carrier protein] + H+ + NADPH <-> (R)-3-Hydroxydodecanoyl-[acyl-carrier protein] + NADP+  (cytosol)
   Genes: WP_042380640.1 or WP_042381625.1 or WP_042381632.1 or WP_042386396.1 or WP_042387737.1

38. Acyl-[acyl-carrier-protein] synthetase  (n-C8:0), EC 6.2.1.
   Acyl carrier protein + ATP + Octanoate (n-C8:0) -> AMP + Octanoyl-ACP (n-C8:0ACP) + Diphosphate  (cytosol)
   Genes: WP_042385991.1 or WP_063770205.1

39. 3-oxoacyl-[acyl-carrier-protein] synthase (n-C10:0), EC 2.3.1.86
   H+ + Malonyl-[acyl-carrier protein] + Octanoyl-ACP (n-C8:0ACP) -> 3-Oxodecanoyl-[acyl-carrier protein] + Acyl carrier protein + CO2  (cytosol)
   Genes: WP_042383747.1 or WP_042386394.1 or WP_042386802.1

40. 3-oxoacyl-[acyl-carrier-protein] reductase (n-C10:0), EC 2.3.1.86
   3-Oxodecanoyl-[acyl-carrier protein] + H+ + NADPH <-> (R)-3-Hydroxydecanoyl-[acyl-carrier protein] + NADP+  (cytosol)
   Genes: WP_042380640.1 or WP_042381625.1 or WP_042381632.1 or WP_042386396.1 or WP_042387737.1

41. 3-hydroxyacyl-[acyl-carrier-protein] dehydratase (n-C10:0), EC 4.2.1.59
   (R)-3-Hydroxydecanoyl-[acyl-carrier protein] -> H2O + Trans-Dec-2-enoyl-[acyl-carrier protein]  (cytosol)

42. Enoyl-[acyl-carrier-protein] reductase (NADH) (n-C10:0), EC 2.3.1.-
   H+ + NADH + Trans-Dec-2-enoyl-[acyl-carrier protein] -> Decanoyl-ACP (n-C10:0ACP) + NAD+  (cytosol)
   Genes: WP_042381418.1

43. Trans-2-decenoyl-ACP isomerase
   Trans-Dec-2-enoyl-[acyl-carrier protein] <-> Cis-dec-3-enoyl-[acyl-carrier protein] (n-C10:1)  (cytosol)

44. 3-oxoacyl-[acyl-carrier-protein] synthase (n-C12:1), EC 2.3.1.41
   Cis-dec-3-enoyl-[acyl-carrier protein] (n-C10:1) + H+ + Malonyl-[acyl-carrier protein] -> 3-oxo-cis-dodec-5-enoyl-[acyl-carrier protein] + Acyl carrier protein + CO2  (cytosol)
   Genes: WP_042383747.1 or WP_042386802.1

45. 3-oxoacyl-[acyl-carrier-protein] reductase (n-C12:1), EC 1.1.1.100
   3-oxo-cis-dodec-5-enoyl-[acyl-carrier protein] + H+ + NADPH -> (R)-3-hydroxy-cis-dodec-5-enoyl-[acyl-carrier protein] + NADP+  (cytosol)
   Genes: WP_042380640.1 or WP_042381625.1 or WP_042381632.1 or WP_042386396.1 or WP_042387737.1

46. 3-hydroxyacyl-[acyl-carrier-protein] dehydratase (n-C12:1), EC 4.2.1.61
   (R)-3-hydroxy-cis-dodec-5-enoyl-[acyl-carrier protein] -> H2O + Trans-3-cis-5-dodecenoyl-[acyl-carrier protein]  (cytosol)

47. Enoyl-[acyl-carrier-protein] reductase (NADH) (n-C12:1), EC 1.3.1.9
   H+ + NADH + Trans-3-cis-5-dodecenoyl-[acyl-carrier protein] -> Cis-dodec-5-enoyl-[acyl-carrier protein] (n-C12:1) + NAD+  (cytosol)
   Genes: WP_042381418.1

48. 3-oxoacyl-[acyl-carrier-protein] synthase (n-C14:1), EC 2.3.1.41
   Cis-dodec-5-enoyl-[acyl-carrier protein] (n-C12:1) + H+ + Malonyl-[acyl-carrier protein] -> 3-oxo-cis-myristol-7-eoyl-[acyl-carrier protein] + Acyl carrier protein + CO2  (cytosol)
   Genes: WP_042383747.1 or WP_042386802.1

49. 3-oxoacyl-[acyl-carrier-protein] reductase (n-C14:1), EC 1.1.1.100
   3-oxo-cis-myristol-7-eoyl-[acyl-carrier protein] + H+ + NADPH -> (R)-3-hydroxy-cis-myristol-7-eoyl-[acyl-carrier protein] + NADP+  (cytosol)
   Genes: WP_042380640.1 or WP_042381625.1 or WP_042381632.1 or WP_042386396.1 or WP_042387737.1

50. 3-hydroxyacyl-[acyl-carrier-protein] dehydratase (n-C14:1), EC 4.2.1.61
   (R)-3-hydroxy-cis-myristol-7-eoyl-[acyl-carrier protein] -> H2O + Trans-3-cis-7-myristoleoyl-[acyl-carrier protein]  (cytosol)

51. Enoyl-[acyl-carrier-protein] reductase (NADH) (n-C14:1), EC 1.3.1.9
   H+ + NADH + Trans-3-cis-7-myristoleoyl-[acyl-carrier protein] -> NAD+ + Cis-tetradec-7-enoyl-[acyl-carrier protein] (n-C14:1)  (cytosol)
   Genes: WP_042381418.1

52. D-alanine-D-alanine ligase (reversible), EC 6.3.2.4
   2 D-Alanine + ATP <-> ADP + D-Alanyl-D-alanine + H+ + Phosphate  (cytosol)
   Genes: WP_042384937.1

53. UDP-N-acetylmuramoyl-L-alanyl-D-glutamyl-meso-2,6-diaminopimeloyl-D-alanyl-D-alanine synthetase, EC 6.3.2.10
   D-Alanyl-D-alanine + ATP + UDP-N-acetylmuramoyl-L-alanyl-D-gamma-glutamyl-meso-2,6-diaminopimelate -> ADP + H+ + Phosphate + UDP-N-acetylmuramoyl-L-alanyl-D-glutamyl-meso-2,6-diaminopimeloyl-D-alanyl-D-alanine  (cytosol)
   Genes: WP_042383643.1

54. Phospho-N-acetylmuramoyl-pentapeptide-transferase (meso-2,6-diaminopimelate), EC 2.7.8.13
   Undecaprenyl phosphate + UDP-N-acetylmuramoyl-L-alanyl-D-glutamyl-meso-2,6-diaminopimeloyl-D-alanyl-D-alanine -> Undecaprenyl-diphospho-N-acetylmuramoyl-L-alanyl-D-glutamyl-meso-2,6-diaminopimeloyl-D-alanyl-D-alanine + UMP  (cytosol)
   Genes: WP_042367134.1

55. UDP-N-acetylglucosamine-N-acetylmuramyl-(pentapeptide)pyrophosphoryl-undecaprenol N-acetylglucosamine transferase, EC 2.4.1.227
   UDP-N-acetyl-D-glucosamine + Undecaprenyl-diphospho-N-acetylmuramoyl-L-alanyl-D-glutamyl-meso-2,6-diaminopimeloyl-D-alanyl-D-alanine -> H+ + Undecaprenyl-diphospho-N-acetylmuramoyl-(N-acetylglucosamine)-L-ala-D-glu-meso-2,6-diaminopimeloyl-D-ala-D-ala + UDP  (cytosol)
   Genes: WP_042383648.1 or WP_052434212.1

56. PBP substrate translocator
   Undecaprenyl-diphospho-N-acetylmuramoyl-(N-acetylglucosamine)-L-ala-D-glu-meso-2,6-diaminopimeloyl-D-ala-D-ala [cytosol] <-> Undecaprenyl-diphospho-N-acetylmuramoyl-(N-acetylglucosamine)-L-ala-D-glu-meso-2,6-diaminopimeloyl-D-ala-D-ala [extracellular space]
   Genes: WP_052434742.1

57. Murein polymerizing transglycosylase 2 (three linked units)
   Two linked disacharide pentapeptide murein units (uncrosslinked, middle of chain) + Undecaprenyl-diphospho-N-acetylmuramoyl-(N-acetylglucosamine)-L-ala-D-glu-meso-2,6-diaminopimeloyl-D-ala-D-ala -> H+ + Three linked disacharide pentapeptide murein units (uncrosslinked, middle of chain) + Undecaprenyl diphosphate  (extracellular space)
   Genes: WP_042383902.1

58. Murein crosslinking transpeptidase 1A:(A2pm->D-ala) (periplasm)
   Three linked disacharide pentapeptide murein units (uncrosslinked, middle of chain) -> 2 D-Alanine + Three disacharide linked murein units (pentapeptide crosslinked tetrapeptide (A2pm->D-ala) tetrapeptide corsslinked tetrapeptide (A2pm->D-ala)) (middle of chain)  (extracellular space)
   Genes: WP_042383902.1

59. Undecaprenyl-diphosphatase (periplasm)
   H2O + Undecaprenyl diphosphate -> H+ + Phosphate + Undecaprenyl phosphate  (extracellular space)
   Genes: WP_042379001.1

60. Murein polymerizing transglycosylase
   2 Undecaprenyl-diphospho-N-acetylmuramoyl-(N-acetylglucosamine)-L-ala-D-glu-meso-2,6-diaminopimeloyl-D-ala-D-ala -> 2 H+ + Two linked disacharide pentapeptide murein units (uncrosslinked, middle of chain) + 2 Undecaprenyl diphosphate  (extracellular space)
   Genes: WP_042383902.1

61. Murein crosslinking transpeptidase 1A:(A2pm->D-ala) (periplasm)
   Two linked disacharide pentapeptide murein units (uncrosslinked, middle of chain) -> D-Alanine + Two disacharide linked murein units, pentapeptide crosslinked tetrapeptide (A2pm->D-ala) (middle of chain)  (extracellular space)
   Genes: WP_042383902.1

62. Murein crosslinking transpeptidase 1B:(A2pm->A2pm) (periplasm)
   Two linked disacharide pentapeptide murein units (uncrosslinked, middle of chain) -> D-Alanyl-D-alanine + Two disacharide linked murein units, pentapeptide corsslinked tripeptide (A2pm->A2pm) (middle of chain)  (extracellular space)
   Genes: WP_042383902.1

63. Fatty-acid-CoA ligase (decanoate transport via vectoral Co-A coupling)
   ATP [cytosol] + CoA [cytosol] + Decanoate (n-C10:0) [periplasm] + H+ [periplasm] -> AMP [cytosol] + Decanoyl-CoA (n-C10:0CoA) [cytosol] + H+ [cytosol] + Diphosphate [cytosol]
   Genes: WP_042383136.1 or WP_042383524.1 or WP_042387795.1 or WP_042390092.1 or WP_052433974.1 or WP_084724535.1 or WP_084724812.1 or WP_084724894.1

64. Fatty-acid-CoA thioesterase (decanoate), EC 3.1.2.2
   Decanoyl-CoA (n-C10:0CoA) + H2O -> CoA + Decanoate (n-C10:0) + H+  (cytosol)
   Genes: WP_042387769.1

65. Fatty-acid-CoA ligase (dodecanoate transport via vectoral Co-A coupling)
   ATP [cytosol] + CoA [cytosol] + Dodecanoate (n-C12:0) [periplasm] + H+ [periplasm] -> AMP [cytosol] + Dodecanoyl-CoA (n-C12:0CoA) [cytosol] + H+ [cytosol] + Diphosphate [cytosol]
   Genes: WP_042383136.1 or WP_042383524.1 or WP_042387795.1 or WP_042390092.1 or WP_052433974.1 or WP_084724535.1 or WP_084724812.1 or WP_084724894.1

66. Fatty-acid-CoA thioesterase (dodecanoate), EC 3.1.2.2
   Dodecanoyl-CoA (n-C12:0CoA) + H2O -> CoA + Dodecanoate (n-C12:0) + H+  (cytosol)
   Genes: WP_042387769.1

67. Fatty-acid-CoA ligase (tetradecanoate transport via vectoral Co-A coupling)
   ATP [cytosol] + CoA [cytosol] + H+ [periplasm] + Tetradecanoate (n-C14:0) [periplasm] -> AMP [cytosol] + H+ [cytosol] + Diphosphate [cytosol] + Tetradecanoyl-CoA (n-C14:0CoA) [cytosol]
   Genes: WP_042383136.1 or WP_042383524.1 or WP_042387795.1 or WP_042390092.1 or WP_052433974.1 or WP_084724535.1 or WP_084724812.1 or WP_084724894.1

68. Fatty-acid-CoA thioesterase (tetradecanoate), EC 3.1.2.2
   H2O + Tetradecanoyl-CoA (n-C14:0CoA) -> CoA + H+ + Tetradecanoate (n-C14:0)  (cytosol)
   Genes: WP_042387769.1

69. Fatty-acid-CoA ligase (tetradecenoate transport via vectoral Co-A coupling)
   ATP [cytosol] + CoA [cytosol] + H+ [periplasm] + Tetradecenoate (n-C14:1) [periplasm] -> AMP [cytosol] + H+ [cytosol] + Diphosphate [cytosol] + Tetradecenoyl-CoA (n-C14:1CoA) [cytosol]
   Genes: WP_042383136.1 or WP_042383524.1 or WP_042387795.1 or WP_042390092.1 or WP_052433974.1 or WP_084724535.1 or WP_084724812.1 or WP_084724894.1

70. Fatty-acid-CoA thioesterase (tetradecenoate)
   H2O + Tetradecenoyl-CoA (n-C14:1CoA) -> CoA + H+ + Tetradecenoate (n-C14:1)  (cytosol)
   Genes: WP_042387769.1

71. Fatty-acid-CoA ligase (hexadecanoate transport via vectoral Co-A coupling)
   ATP [cytosol] + CoA [cytosol] + H+ [periplasm] + Hexadecanoate (n-C16:0) [periplasm] -> AMP [cytosol] + H+ [cytosol] + Palmitoyl-CoA (n-C16:0CoA) [cytosol] + Diphosphate [cytosol]
   Genes: WP_042383136.1 or WP_042383524.1 or WP_042387795.1 or WP_042390092.1 or WP_052433974.1 or WP_084724535.1 or WP_084724812.1 or WP_084724894.1

72. Fatty-acid-CoA thioesterase (hexadecanoate), EC 3.1.2.22
   H2O + Palmitoyl-CoA (n-C16:0CoA) -> CoA + H+ + Hexadecanoate (n-C16:0)  (cytosol)
   Genes: WP_042387769.1

73. Fatty-acid-CoA ligase (hexadecenoate transport via vectoral Co-A coupling)
   ATP [cytosol] + CoA [cytosol] + H+ [periplasm] + Hexadecenoate (n-C16:1) [periplasm] -> AMP [cytosol] + H+ [cytosol] + Hexadecenoyl-CoA (n-C16:1CoA) [cytosol] + Diphosphate [cytosol]
   Genes: WP_042383136.1 or WP_042383524.1 or WP_042387795.1 or WP_042390092.1 or WP_052433974.1 or WP_084724535.1 or WP_084724812.1 or WP_084724894.1

74. Fatty-acid-CoA thioesterase (hexadecenoate)
   H2O + Hexadecenoyl-CoA (n-C16:1CoA) -> CoA + H+ + Hexadecenoate (n-C16:1)  (cytosol)
   Genes: WP_042387769.1

75. Fatty-acid-CoA ligase (octadecanoate transport via vectoral Co-A coupling)
   ATP [cytosol] + CoA [cytosol] + H+ [periplasm] + Octadecanoate (n-C18:0) [periplasm] -> AMP [cytosol] + H+ [cytosol] + Diphosphate [cytosol] + Stearoyl-CoA (n-C18:0CoA) [cytosol]
   Genes: WP_042383136.1 or WP_042383524.1 or WP_042387795.1 or WP_042390092.1 or WP_052433974.1 or WP_084724535.1 or WP_084724812.1 or WP_084724894.1

76. Fatty-acid-CoA thioesterase (octadecanoate), EC 3.1.2.2
   H2O + Stearoyl-CoA (n-C18:0CoA) -> CoA + H+ + Octadecanoate (n-C18:0)  (cytosol)
   Genes: WP_042387769.1

77. Fatty-acid-CoA ligase (octadecenoate transport via vectoral Co-A coupling)
   ATP [cytosol] + CoA [cytosol] + H+ [periplasm] + Octadecenoate (n-C18:1) [periplasm] -> AMP [cytosol] + H+ [cytosol] + Octadecenoyl-CoA (n-C18:1CoA) [cytosol] + Diphosphate [cytosol]
   Genes: WP_042383136.1 or WP_042383524.1 or WP_042387795.1 or WP_042390092.1 or WP_052433974.1 or WP_084724535.1 or WP_084724812.1 or WP_084724894.1

78. Fatty-acid-CoA thioesterase (octadecenoate)
   H2O + Octadecenoyl-CoA (n-C18:1CoA) -> CoA + H+ + Octadecenoate (n-C18:1)  (cytosol)
   Genes: WP_042387769.1

79. Fatty-acid-CoA ligase (hexanoate transport via vectoral Co-A coupling)
   ATP [cytosol] + CoA [cytosol] + H+ [periplasm] + Hexanoate (n-C6:0) [periplasm] -> AMP [cytosol] + H+ [cytosol] + Hexanoyl-CoA (n-C6:0CoA) [cytosol] + Diphosphate [cytosol]
   Genes: WP_042383136.1 or WP_042383524.1 or WP_042387795.1 or WP_042390092.1 or WP_052433974.1 or WP_084724535.1 or WP_084724812.1 or WP_084724894.1

80. Fatty-acid-CoA thioesterase (hexanoate)
   H2O + Hexanoyl-CoA (n-C6:0CoA) -> CoA + H+ + Hexanoate (n-C6:0)  (cytosol)
   Genes: WP_042387769.1

81. Fatty-acid-CoA ligase (octanoate transport via vectoral Co-A coupling)
   ATP [cytosol] + CoA [cytosol] + H+ [periplasm] + Octanoate (n-C8:0) [periplasm] -> AMP [cytosol] + H+ [cytosol] + Octanoyl-CoA (n-C8:0CoA) [cytosol] + Diphosphate [cytosol]
   Genes: WP_042383136.1 or WP_042383524.1 or WP_042387795.1 or WP_042390092.1 or WP_052433974.1 or WP_084724535.1 or WP_084724812.1 or WP_084724894.1

82. Fatty-acid-CoA thioesterase (octanoate)
   H2O + Octanoyl-CoA (n-C8:0CoA) -> CoA + H+ + Octanoate (n-C8:0)  (cytosol)
   Genes: WP_042387769.1

83. Glucosamine-1-phosphate N-acetyltransferase, EC 2.3.1.157
   Acetyl-CoA + D-Glucosamine 1-phosphate -> N-Acetyl-D-glucosamine 1-phosphate + CoA + H+  (cytosol)
   Genes: WP_042376720.1 or WP_042391098.1

84. UDP-N-acetylglucosamine diphosphorylase, EC 2.7.7.23
   N-Acetyl-D-glucosamine 1-phosphate + H+ + UTP -> Diphosphate + UDP-N-acetyl-D-glucosamine  (cytosol)
   Genes: WP_042376720.1 or WP_042391098.1

85. UDP-N-acetylglucosamine 1-carboxyvinyltransferase, EC 2.5.1.7
   Phosphoenolpyruvate + UDP-N-acetyl-D-glucosamine -> Phosphate + UDP-N-acetyl-3-O-(1-carboxyvinyl)-D-glucosamine  (cytosol)
   Genes: WP_042385771.1 or WP_042386672.1 or WP_042390312.1 or WP_042391100.1

86. UDP-N-acetylenolpyruvoylglucosamine reductase, EC 1.3.1.98
   H+ + NADPH + UDP-N-acetyl-3-O-(1-carboxyvinyl)-D-glucosamine -> NADP+ + UDP-N-acetylmuramate  (cytosol)
   Genes: WP_042387033.1 or WP_042391107.1

87. UDP-N-acetylmuramoyl-L-alanine synthetase, EC 6.3.2.8
   L-Alanine + ATP + UDP-N-acetylmuramate -> ADP + H+ + Phosphate + UDP-N-acetylmuramoyl-L-alanine  (cytosol)
   Genes: WP_042375945.1

88. UDP-N-acetylmuramoyl-L-alanyl-D-glutamate synthetase, EC 6.3.2.9
   ATP + D-Glutamate + UDP-N-acetylmuramoyl-L-alanine -> ADP + H+ + Phosphate + UDP-N-acetylmuramoyl-L-alanyl-D-glutamate  (cytosol)
   Genes: WP_042383795.1

89. UDP-N-acetylmuramoyl-L-alanyl-D-glutamyl-meso-2,6-diaminopimelate synthetase, EC 6.3.2.13
   Meso-2,6-Diaminoheptanedioate + ATP + UDP-N-acetylmuramoyl-L-alanyl-D-glutamate -> ADP + H+ + Phosphate + UDP-N-acetylmuramoyl-L-alanyl-D-gamma-glutamyl-meso-2,6-diaminopimelate  (cytosol)
   Genes: WP_042381538.1 or WP_042383641.1

90. UTP-glucose-1-phosphate uridylyltransferase (irreversible), EC 2.7.7.9
   D-Glucose 1-phosphate + H+ + UTP -> Diphosphate + UDPglucose  (cytosol)
   Genes: WP_042376779.1 or WP_042378039.1

91. UDPglucose 6-dehydrogenase, EC 1.1.1.22
   H2O + 2 NAD+ + UDPglucose -> 3 H+ + 2 NADH + UDP-D-glucuronate  (cytosol)
   Genes: WP_042387886.1 or WP_084724976.1

92. Glutamine-fructose-6-phosphate transaminase, EC 2.6.1.16
   D-Fructose 6-phosphate + L-Glutamine -> D-Glucosamine 6-phosphate + L-Glutamate  (cytosol)
   Genes: WP_042381581.1 or WP_052434230.1 or WP_084725735.1

93. Phosphoglucosamine mutase, EC 5.4.2.10
   D-Glucosamine 1-phosphate <-> D-Glucosamine 6-phosphate  (cytosol)

94. Glutamate racemase, EC 5.1.1.3
   D-Glutamate <-> L-Glutamate  (cytosol)
   Genes: WP_042381463.1

95. Myo-inositol 1-phosphatase, EC 3.1.3.25
   H2O + 1D-myo-Inositol 1-phosphate -> Myo-Inositol + Phosphate  (cytosol)
   Genes: WP_042375853.1 or WP_042380939.1 or WP_042381013.1 or WP_042384403.1

96. DTDP-4-dehydrorhamnose reductase, EC 1.1.1.133
   DTDP-4-dehydro-6-deoxy-L-mannose + H+ + NADPH -> DTDP-L-rhamnose + NADP+  (cytosol)
   Genes: WP_042382866.1

97. Undecaprenyl-diphosphatase
   H2O + Undecaprenyl diphosphate -> H+ + Phosphate + Undecaprenyl phosphate  (cytosol)
   Genes: WP_042379001.1 or WP_042383021.1

98. GDP-mannose phyrophosphatase, EC 3.6.1.21
   GDP-D-mannose + H2O -> GMP + 2 H+ + D-Mannose 1-phosphate  (cytosol)

99. Mannose-1-phosphate guanylyltransferase (GDP), EC 2.7.7.22
   GDP + H+ + D-Mannose 1-phosphate -> GDP-D-mannose + Phosphate  (cytosol)
   Genes: WP_042388954.1

Subsystem: Cell Envelope Biosynthesis